A KEGG organism pathway
Organism: Triplophysa dalaica (Eukaryotes > Animals > Fishes > Cypriniformes)
Genes are placed on KEGG's reference pathway by orthology. The organism may not use every step.

## Genes
- 130432863: C-C chemokine receptor type 5-like [K04180]
- cxcr4a (130424649): C-X-C chemokine receptor type 4a [K04189]
- cxcr4b (130428068): C-X-C chemokine receptor type 4b [K04189]
- cd4-1 (130433490): CD4-1 molecule [K06454]

Name of this pathway: Virion - Human immunodeficiency virus - Triplophysa dalaica
KEGG pathway tdw03260
Class: Genetic Information Processing > Information processing in viruses
